Organism: Populus trichocarpa
Source: MapMan bin assignment (PLAZA 5.0)

Genes assigned to this bin (3):
- LOC18098202 (ubiquitin-like protein 5)
- LOC7494952 (ubiquitin-like protein 5)
- LOC7458663 (ubiquitin-like protein 5)

MapMan bin: Protein homeostasis > ubiquitin-proteasome system > ubiquitin-fold protein conjugation > HUB conjugation > ubiquitin-fold protein (HUB)
Identifier: 19.2.2.4.1
Parent bin: Protein homeostasis > ubiquitin-proteasome system > ubiquitin-fold protein conjugation > HUB conjugation
